Pathway: xanthinuria pathway
Species: Sus scrofa
Database: Rat Genome Database Pathway Ontology annotations
Description: Xanthinuria is a rare genetic disorder due to alterations in the purine metabolic pathway causing accumulation of xanthine and resulting in a range of symptoms. There are two types of disorders with similar clinical manifestations.
Identifier: PW:0001590
Synonyms: xanthine dehydrogenase deficiency pathway; xanthinuria disease pathway
Parent terms: is a inborn error of purine-pyrimidine metabolism pathway
Child terms with annotated genes: xanthinuria  type I pathway (37); xanthinuria type II pathway (37)
Evidence codes: ISO sequence orthology

Genes annotated directly: ISO from SMPDB (37):
ADA, ADCY10, ADSL, ADSS2, AK1, AMPD1, APRT, ATAD1, ATIC, DGUOK, ENTPD5, ENTPD8, GART, GDA, GMPR, GMPS, GUCY1A2, GUCY1B1, GUK1, HPRT1, IMPDH1, ITPA, NME6, NT5C2, NUDT2,
NUDT5, PAICS, PDE10A, PDE4D, PFAS, PNP, PPAT, PRPS1L1, RRM1, RRM2, TXN, XDH
